A KEGG organism pathway
Organism: Xanthomonas sp. SS (Prokaryotes > Bacteria > other Gammaproteobacteria > Xanthomonas)
The steps and any description are KEGG's general ones. This genome's genes are matched to them by orthology.

[Reactions]
- 5-Fluoromuconolactone => 2-Maleylacetate. 5-Fluoromuconolactone + H2O <=> 2-Maleylacetate + Hydrofluoric acid (R08120, EC 3.1.1.45). Catalysed by carboxymethylenebutenolidase: HEP74_02658.
- 4-Fluoromuconolactone => 2-Maleylacetate. 4-Fluoromuconolactone + H2O <=> 2-Maleylacetate + Hydrofluoric acid (R08121, EC 3.1.1.45). Catalysed by carboxymethylenebutenolidase: HEP74_02658.

This pathway is Fluorobenzoate degradation - Xanthomonas sp. SS.
KEGG pathway xas00364
Class: Metabolism > Xenobiotics biodegradation and metabolism
